Folate biosynthesis in Gleimia hominis UMB0859

Genome GCF_002871945.2 (Actinomycetota); 7 of 9 orthologous groups present.

- FolE, GTP cyclohydrolase I (COG0302; EC 3.5.4.16): CJ187_RS00025 (WP_102216317.1, 188 aa)
  GTP + H2O = 7,8-dihydroneopterin 3'-triphosphate + formate + H(+)
- NIF3, GTP cyclohydrolase II (COG0327; EC 3.5.4.16): CJ187_RS04430 (WP_284668025.1, 275 aa)
  GTP + H2O = 7,8-dihydroneopterin 3'-triphosphate + formate + H(+)
- FolB, Dihydroneopterin aldolase (COG1539; EC 4.1.2.25): CJ187_RS00035 (WP_102216315.1, 450 aa)
  7,8-dihydroneopterin = 6-hydroxymethyl-7,8-dihydropterin + glycolaldehyde
- FolK, 7,8-dihydro-6-hydroxymethylpterin-pyrophosphokinase (COG0801; EC 2.7.6.3): CJ187_RS00035 (WP_102216315.1, 450 aa)
  6-hydroxymethyl-7,8-dihydropterin + ATP = (7,8-dihydropterin-6-yl)methyl diphosphate + AMP + H(+)
- FolP, Dihydropteroate synthase (COG0294; EC 2.5.1.15): CJ187_RS00030 (WP_102216316.1, 286 aa), CJ187_RS08105 (WP_000946487.1, 283 aa)
  (7,8-dihydropterin-6-yl)methyl diphosphate + 4-aminobenzoate = 7,8-dihydropteroate + diphosphate
- FolC, Folylpolyglutamate synthase/Dihydrofolate synthase (COG0285; EC 6.3.2.12;EC 6.3.2.17): CJ187_RS04655 (WP_233187420.1, 502 aa)
  7,8-dihydropteroate + L-glutamate + ATP = 7,8-dihydrofolate + ADP + phosphate + H(+); (6S)-5,6,7,8-tetrahydrofolyl-(gamma-L-Glu)(n) + L-glutamate + ATP = (6S)-5,6,7,8-tetrahydrofolyl-(gamma-L-Glu)(n+1) + ADP + phosphate + H(+)
- FolA, Dihydrofolate reductase (COG0262; EC 1.5.1.3): CJ187_RS04920 (WP_102217096.1, 173 aa)
  (6S)-5,6,7,8-tetrahydrofolate + NADP(+) = 7,8-dihydrofolate + NADPH + H(+)
Not found in this genome: FolE2 (COG1469), PhoA (COG1785)
